Samd9
Organism: Rattus norvegicus (translated from human by orthology)
Identifier: A0A0G2JVW6

Regulation collected from pathway and interaction resources:
1. A0A0G2JSI8 regulates transcription of Samd9 [HTRIdb; PMID 20610535]